Organism: Tumebacillus algifaecis. Proteins placed by automatic annotation (unreviewed entries).

Sub-pathway: 2-amino-4-hydroxy-6-hydroxymethyl-7,8-dihydropteridine diphosphate from 7,8-dihydroneopterin triphosphate
Step 3 of 4: dihydroneopterin aldolase (EC 4.1.2.25). Genes: folB (CIG75_20100, A0A223D6A7)
  7,8-dihydroneopterin = 6-hydroxymethyl-7,8-dihydropterin + glycolaldehyde [RHEA:10540]
Step 4 of 4: 2-amino-4-hydroxy-6-hydroxymethyldihydropteridine diphosphokinase (EC 2.7.6.3). Genes: folK (CIG75_20095, A0A223D5W1)
  6-hydroxymethyl-7,8-dihydropterin + ATP = (7,8-dihydropterin-6-yl)methyl diphosphate + AMP + H(+) [RHEA:11412]

Sub-pathway: 7,8-dihydrofolate from 2-amino-4-hydroxy-6-hydroxymethyl-7,8-dihydropteridine diphosphate and 4-aminobenzoate
Step 1 of 2: dihydropteroate synthase (EC 2.5.1.15). Genes: folP (CIG75_20105, A0A223D6H9)
  (7,8-dihydropterin-6-yl)methyl diphosphate + 4-aminobenzoate = 7,8-dihydropteroate + diphosphate [RHEA:19949]

Pathway: tetrahydrofolate biosynthesis (cofactor biosynthesis) in Tumebacillus algifaecis.
